Lipid IV(A) biosynthesis in Gossypium lobatum

Class: Glycolipid biosynthesis. Proteins placed by automatic annotation (unreviewed entries).

Other members. Genes: Golob_021165 (A0A7J8LCP7)
